AMP biosynthesis via salvage pathway in Paenibacillus tyrphae

Class: Purine metabolism. Proteins placed by automatic annotation (unreviewed entries).

Sub-pathway: AMP from ADP
Step 1 of 1: adenylate kinase (EC 2.7.4.3). Genes: adk (ET33_23570, A0A081NV88), adk (ET33_11425, A0A081NZM0)
  AMP + ATP = 2 ADP [RHEA:12973]

Sub-pathway: AMP from adenine
Step 1 of 1: adenine phosphoribosyltransferase (EC 2.4.2.7). Genes: apt (ET33_20290, A0A081NWW1)
  AMP + diphosphate = 5-phospho-alpha-D-ribose 1-diphosphate + adenine [RHEA:16609]
